KEGG_DNA-DIRECTED_RNA_POLYMERASE_III_SUBUNIT_RPC7
Populus trichocarpa, PlantGSEA

DNA-directed RNA polymerase III subunit RPC7

Genes (1):
Potri.003G047600
